# Phytohormone action > auxin > conjugation and degradation > indole-3-acetic acid dioxygenase

Organism: Chenopodium quinoa
Source: MapMan bin assignment (MapMan store resource 546)

Genes assigned to this bin (6):
aur62003324-ra, aur62003325-ra, aur62003326-ra, aur62003327-ra, aur62016256-ra, aur62029522-ra

Identifier: 11.2.3.4
Parent bin: Phytohormone action > auxin > conjugation and degradation
